Lactobacillus futsaii JCM 17355 (Tjmoutinho/Lactobacillus): Geraniol degradation
Organism: Companilactobacillus futsaii
3 reactions and 1 gene.
The model file names no subsystems; reactions are grouped by the subsystem or pathway that their identifiers have in BiGG, VMH, KEGG or MetaCyc, so a group may be only a fragment of its pathway.

1. rxn07875, EC 1.2.1.-, 1.2.1.86
   H2O + NAD + Geranial ⇌ NADH + 2 H+ + Geranic acid  (cytosol)
   Genes: 1423818_._3_._peg_._1719

2. rxn07876, EC 1.2.1.-
   H2O + NAD + (R)-(+)-Citronellal ⇌ NADH + 2 H+ + Citronellate  (cytosol)
   Genes: 1423818_._3_._peg_._1719

3. rxn07885, EC 1.2.1.-
   H2O + NAD + (S)-(-)-Citronellal ⇌ NADH + 2 H+ + Citronellate  (cytosol)
   Genes: 1423818_._3_._peg_._1719